RNA polymerase - Marinomonas posidonica
KEGG pathway mpc03020
Organism: Marinomonas posidonica (Prokaryotes > Bacteria > other Gammaproteobacteria > Marinomonas)
The steps and any description are KEGG's general ones. This genome's genes are matched to them by orthology.
Only part of this genome's gene assignments is listed here.
Class: Genetic Information Processing > Transcription

## Genes
* Mar181_3331: DNA-directed RNA polymerase subunit alpha [K03040; EC 2.7.7.6]
* Mar181_3363: DNA-directed RNA polymerase subunit beta [K03043; EC 2.7.7.6]
* Mar181_3362: DNA-directed RNA polymerase subunit beta' [K03046; EC 2.7.7.6]
* Mar181_3467: DNA-directed RNA polymerase subunit omega [K03060; EC 2.7.7.6]
